Pyrimidine catabolism in Pseudooceanicola batsensis HTCC2597
Subsystem of EMBL GEMs Pseudooceanicola batsensis HTCC2597, a genome-scale metabolic model of Pseudooceanicola batsensis HTCC2597. It holds 3 reactions and 2 genes.
The model file names no subsystems; reactions are grouped by the subsystem or pathway that their identifiers have in BiGG, VMH, KEGG or MetaCyc, so a group may be only a fragment of its pathway.

- 5,6-dihydrouracil + H2O -> H+ + N-Carbamoyl-beta-alanine in the cytosol. Dihydropyrimidinase (5,6-dihydrouracil) (EC 3.5.2.2), no gene assigned.
- 2 H+ + H2O + N-Carbamoyl-beta-alanine -> Beta-Alanine + CO2 + Ammonium in the cytosol. B-ureidopropionase (EC 3.5.1.6), encoded by WP_009805112.1.
- 5,6-dihydrouracil + NADP+ <-> H+ + NADPH + Uracil in the cytosol. Dihydrouracil dehydrogenase (NADP) (EC 1.3.1.2), encoded by WP_009805116.1.